Fatty acid biosynthesis in Pasteurella oralis
Subsystem of 1071947.4 (emmamglass/ProbioticsAndWomensHealth), a genome-scale metabolic model of Pasteurella oralis. It holds 42 reactions and 21 genes.
The model file names no subsystems; reactions are grouped by the subsystem or pathway that their identifiers have in BiGG, VMH, KEGG or MetaCyc, so a group may be only a fragment of its pathway.
Gene identifiers with a prefix, such as pmu:PM0925, appear to be sequence matches in KEGG and can belong to other species.

reaction | equation | compartment | EC | gene rule | PMID
rxn37337_c: Acyl-Coenzyme A Ligase | Palmitate + ATP + CoA -> AMP + Palmitoyl-CoA + PPi + H+ | cytosol | 6.2.1.3 | pmu:PM0925 or pdag:4362423_00697 or bgm:CAL15_20670 or samb:SAM23877_6654 or ipo:Ilyop_2170 | -
rxn05458_c: [Acyl-Carrier-Protein] Acetyltransferase | CoA + H+ + hexadecanoyl-acp <-> Palmitoyl-CoA + ACP | cytosol | - | - | -
rxn38482_c: 3-oxo-hexanoyl-[acyl-carrier protein] synthase | Butyryl-ACP + Malonyl-acyl-carrierprotein- <-> 3-Oxohexanoyl-[acp] + CO2 + ACP | cytosol | 2.3.1.179, 2.3.1.180, 2.3.1.41 | gle:CJD39_08025 or pul:NT08PM_0978 or gle:CJD39_08040 or mali:EYF70_05635 or aok:A3BBH6_12050 | -
rxn38484_c: 3-Hydroxyhexanoyl-[Acyl-Carrier Protein] Reductase | NADP + D-3-Hydroxyhexanoyl-[acp] <-> NADPH + 3-Oxohexanoyl-[acp] | cytosol | 1.1.1.100, 2.3.1.85, 2.3.1.86 | gle:CJD39_08030 or pmv:PMCN06_1455 | -
rxn31276_c: 3-oxoacyl-[acyl-carrier-protein] synthase | Myristoyl-ACP + Malonyl-acyl-carrierprotein- <-> 3-oxohexadecanoyl-acp + CO2 + ACP | cytosol | 2.3.1.179, 2.3.1.180, 2.3.1.41 | gle:CJD39_08025 or pul:NT08PM_0978 or gle:CJD39_08040 or mali:EYF70_05635 or aok:A3BBH6_12050 | -
rxn31257_c: (3R)-3-Hydroxypalmitoyl-[acyl-carrier-protein]:NADP+ oxidoreductase | NADP + 2 H+ + R-3-hydroxypalmitoyl-acyl-carrierprotein- <-> NADPH + 3-oxohexadecanoyl-acp | cytosol | 1.1.1.100, 2.3.1.85, 2.3.1.86 | gle:CJD39_08030 or pmv:PMCN06_1455 | -
rxn38486_c: 3-oxo-decanoyl-[acyl-carrier protein] synthase | Octanoyl-ACP + Malonyl-acyl-carrierprotein- <-> 3-oxodecanoyl-acp + CO2 + ACP | cytosol | 2.3.1.179, 2.3.1.180, 2.3.1.41 | gle:CJD39_08025 or pul:NT08PM_0978 or gle:CJD39_08040 or mali:EYF70_05635 or aok:A3BBH6_12050 | -
rxn31255_c: (3R)-3-Hydroxydecanoyl-[acyl-carrier-protein]:NADP+ oxidoreductase | NADP + (R)-3-Hydroxydecanoyl-[acyl-carrier protein] <-> NADPH + H+ + 3-oxodecanoyl-acp | cytosol | 1.1.1.100, 2.3.1.85, 2.3.1.86 | gle:CJD39_08030 or pmv:PMCN06_1455 | -
rxn38490_c: Beta-Ketoacyl-Acp Synthetase | Dodecanoyl-ACP + Malonyl-acyl-carrierprotein- <-> 3-oxotetradecanoyl-acp + CO2 + ACP | cytosol | 2.3.1.179, 2.3.1.180, 2.3.1.41 | gle:CJD39_08025 or pul:NT08PM_0978 or gle:CJD39_08040 or mali:EYF70_05635 or aok:A3BBH6_12050 | -
rxn38492_c: 3-Oxo-Meristoyl-[Acyl-Carrier Protein] Reductase | NADP + HMA <-> NADPH + 3-oxotetradecanoyl-acp | cytosol | 1.1.1.100, 2.3.1.85, 2.3.1.86 | gle:CJD39_08030 or pmv:PMCN06_1455 | -
rxn38485_c: 3-oxo-octanoyl-[acyl-carrier protein] synthase | Hexanoyl-ACP + H+ + Malonyl-acyl-carrierprotein- <-> 3-oxooctanoyl-acp + CO2 + ACP | cytosol | 2.3.1.179, 2.3.1.180, 2.3.1.41 | gle:CJD39_08025 or pul:NT08PM_0978 or gle:CJD39_08040 or mali:EYF70_05635 or aok:A3BBH6_12050 | -
rxn31256_c: (3R)-3-Hydroxyoctanoyl-[acyl-carrier-protein]:NADP+ oxidoreductase | NADP + (R)-3-Hydroxyoctanoyl-[acyl-carrier protein] <-> NADPH + H+ + 3-oxooctanoyl-acp | cytosol | 1.1.1.100, 2.3.1.85, 2.3.1.86 | gle:CJD39_08030 or pmv:PMCN06_1455 | -
rxn37965_c: Acetoacetyl-[Acyl-Carrier Protein] Synthase | Acetyl-ACP + Malonyl-acyl-carrierprotein- <-> Acetoacetyl-ACP + CO2 + ACP | cytosol | 2.3.1.179, 2.3.1.180, 2.3.1.41 | gle:CJD39_08025 or pul:NT08PM_0978 or gle:CJD39_08040 or mali:EYF70_05635 or aok:A3BBH6_12050 | -
rxn31254_c: (3R)-3-Hydroxybutanoyl-[acyl-carrier protein]:NADP+ oxidoreductase | NADP + (R)-3-Hydroxybutanoyl-[acyl-carrier protein] <-> NADPH + Acetoacetyl-ACP | cytosol | 1.1.1.100, 2.3.1.85, 2.3.1.86 | gle:CJD39_08030 or pmv:PMCN06_1455 | -
rxn38487_c: 3-oxo-dodecanoyl-[acyl-carrier protein] synthase | Decanoyl-ACP + Malonyl-acyl-carrierprotein- <-> 3-oxododecanoyl-acp + CO2 + ACP | cytosol | 2.3.1.179, 2.3.1.180, 2.3.1.41 | gle:CJD39_08025 or pul:NT08PM_0978 or gle:CJD39_08040 or mali:EYF70_05635 or aok:A3BBH6_12050 | -
rxn38489_c: 3-Oxo-Dodecanoyl-[Acyl-Carrier Protein] Reductase | NADP + D-3-Hydroxydodecanoyl-[acp] <-> NADPH + 3-oxododecanoyl-acp | cytosol | 1.1.1.100, 2.3.1.85, 2.3.1.86 | gle:CJD39_08030 or pmv:PMCN06_1455 | -
rxn30096_c: 3-Oxoacyl-[Acyl-Carrier-Protein] Synthase Homolog | hexadecanoyl-acp + H+ + Malonyl-acyl-carrierprotein- <-> 3-Oxostearoyl-[acp] + CO2 + ACP | cytosol | 2.3.1.-, 2.3.1.179, 2.3.1.41 | gle:CJD39_08025 or pul:NT08PM_0978 or gle:CJD39_08040 or mali:EYF70_05635 or aok:A3BBH6_12050 | -
rxn30156_c: FabD | H+ + Malonyl-CoA + ACP <-> CoA + Malonyl-acyl-carrierprotein- | cytosol | 2.3.1.39, 2.3.1.85, 2.3.1.86 | pdag:4362423_00073 | -
rxn05349_c: acetyl-CoA:[acyl-carrier-protein] S-acetyltransferase | Acetyl-CoA + ACP <-> CoA + Acetyl-ACP | cytosol | 2.3.1.179, 2.3.1.180, 2.3.1.38 | - | -
rxn31323_c: Fatty-Acid Synthase | (R)-3-Hydroxyoctanoyl-[acyl-carrier protein] <-> (2E)-Octenoyl-[acp] + H2O | cytosol | 2.3.1.85, 2.3.1.86, 4.2.1.58 | pdag:4362423_01393 or lpy:FIV34_14805 or pmv:PMCN06_0505 | -
rxn34718_c: Enoyl-[Acyl-Carrier-Protein] Reductase (Nadph) (N-C8:0) | NADPH + H+ + (2E)-Octenoyl-[acp] <-> NADP + Octanoyl-ACP | cytosol | 1.3.1.10, 1.3.1.39, 2.3.1.85 | pdag:4362423_01168 | -
rxn25746_c: Trans Oct-2-Enoyl-[Acp] Reductase | NAD + Octanoyl-ACP <-> NADH + H+ + (2E)-Octenoyl-[acp] | cytosol | 1.3.1.9, 2.3.1.86 | pdag:4362423_01168 | -
rxn31322_c: Fatty-Acid Synthase | D-3-Hydroxyhexanoyl-[acp] <-> (2E)-Hexenoyl-[acp] + H2O | cytosol | 2.3.1.85, 2.3.1.86, 4.2.1.58 | pdag:4362423_01393 or lpy:FIV34_14805 or pmv:PMCN06_0505 | -
rxn34717_c: Enoyl-[Acyl-Carrier-Protein] Reductase (Nadph) (N-C6:0) | NADPH + H+ + (2E)-Hexenoyl-[acp] <-> NADP + Hexanoyl-ACP | cytosol | 1.3.1.10, 1.3.1.39, 2.3.1.85 | pdag:4362423_01168 | -
rxn25745_c: Trans Hex-2-Enoyl-[Acp]-Reductase | NAD + Hexanoyl-ACP <-> NADH + H+ + (2E)-Hexenoyl-[acp] | cytosol | 1.3.1.9, 2.3.1.86 | pdag:4362423_01168 | -
rxn31324_c: Fatty-Acid Synthase | (R)-3-Hydroxydecanoyl-[acyl-carrier protein] <-> (2E)-Decenoyl-[acp] + H2O + H+ | cytosol | 2.3.1.85, 2.3.1.86, 4.2.1.58 | pdag:4362423_01393 or lpy:FIV34_14805 or pmv:PMCN06_0505 | -
rxn31272_c: 2enoyl-acp reductase (c10:0) | NAD + Decanoyl-ACP <-> NADH + 2 H+ + (2E)-Decenoyl-[acp] | cytosol | 1.3.1.9, 2.3.1.86 | pdag:4362423_01168 | -
rxn34709_c: Enoyl-[Acyl-Carrier-Protein] Reductase (Nadph) (N-C10:0) | NADPH + 2 H+ + (2E)-Decenoyl-[acp] <-> NADP + Decanoyl-ACP | cytosol | 1.3.1.10, 2.3.1.85 | pdag:4362423_01168 | -
rxn07455_c: decenoyl-[acyl-carrier-protein] delta2-trans-delta3-cis-isomerase | (2E)-Decenoyl-[acp] <-> cis-3-Decenoyl-[acyl-carrier protein] | cytosol | 5.3.3.14 | pmv:PMCN06_0505 | -
rxn31321_c: Crotonoyl-[Acyl-Carrier-Protein] Hydratase | (R)-3-Hydroxybutanoyl-[acyl-carrier protein] <-> But-2-enoyl-[acyl-carrier protein] + H2O | cytosol | 4.2.1.58 | pdag:4362423_01393 or lpy:FIV34_14805 or pmv:PMCN06_0505 | -
rxn31253_c: 2enoyl-acp reductase (c4:0) | NAD + Butyryl-ACP <-> NADH + 2 H+ + But-2-enoyl-[acyl-carrier protein] | cytosol | 1.3.1.9, 2.3.1.86 | pdag:4362423_01168 | -
rxn34716_c: Enoyl-[Acyl-Carrier-Protein] Reductase (Nadph) (N-C4:0) | NADPH + 2 H+ + But-2-enoyl-[acyl-carrier protein] <-> NADP + Butyryl-ACP | cytosol | 1.3.1.10 | pdag:4362423_01168 | -
rxn31325_c: Fatty-Acid Synthase | D-3-Hydroxydodecanoyl-[acp] <-> (2E)-Dodecenoyl-[acp] + H2O | cytosol | 2.3.1.85, 2.3.1.86, 4.2.1.58 | pdag:4362423_01393 or lpy:FIV34_14805 or pmv:PMCN06_0505 | -
rxn25749_c: Trans Dodec-2-Enoyl-[Acp] Reductase | NAD + Dodecanoyl-ACP <-> NADH + 2 H+ + (2E)-Dodecenoyl-[acp] | cytosol | 1.3.1.9, 2.3.1.86 | pdag:4362423_01168 | -
rxn34710_c: Enoyl-[Acyl-Carrier-Protein] Reductase (Nadph) (N-C12:0) | NADPH + 2 H+ + (2E)-Dodecenoyl-[acp] <-> NADP + Dodecanoyl-ACP | cytosol | 1.3.1.10, 1.3.1.39, 2.3.1.85 | pdag:4362423_01168 | -
rxn31326_c: Fatty-Acid Synthase | HMA <-> (2E)-Tetradecenoyl-[acp] + H2O | cytosol | 2.3.1.85, 2.3.1.86, 4.2.1.59 | pdag:4362423_01393 or lpy:FIV34_14805 or pmv:PMCN06_0505 | -
rxn31275_c: C-acyltransferase(decarboxylating, oxoacyl- and enoyl-reducing) | NAD + Myristoyl-ACP <-> NADH + 2 H+ + (2E)-Tetradecenoyl-[acp] | cytosol | 1.3.1.9, 2.3.1.86 | pdag:4362423_01168 | -
rxn30116_c: C-acyltransferase(decarboxylating, oxoacyl- and enoyl-reducing and | NADP + Myristoyl-ACP <-> NADPH + 2 H+ + (2E)-Tetradecenoyl-[acp] | cytosol | 1.3.1.10, 2.3.1.85 | pdag:4362423_01168 | -
rxn31327_c: Fatty-Acid Synthase | R-3-hydroxypalmitoyl-acyl-carrierprotein- + 2 H+ <-> (2E)-Hexadecenoyl-[acp] + H2O | cytosol | 2.3.1.85, 2.3.1.86, 4.2.1.61 | pdag:4362423_01393 or lpy:FIV34_14805 or pmv:PMCN06_0505 | -
rxn31887_c: Hexadecanoyl-[Acyl-Carrier Protein:Malonyl-Coa | NADPH + H+ + (2E)-Hexadecenoyl-[acp] <-> NADP + hexadecanoyl-acp | cytosol | 1.3.1.10, 2.3.1.85 | pdag:4362423_01168 | -
rxn31277_c: 2enoyl-acp reductase (c16:0) | NAD + hexadecanoyl-acp <-> NADH + H+ + (2E)-Hexadecenoyl-[acp] | cytosol | 1.3.1.9, 2.3.1.86 | pdag:4362423_01168 | -
rxn38011_c: ACCOACr | ATP + Acetyl-CoA + H2CO3 -> ADP + Phosphate + H+ + Malonyl-CoA | cytosol | 6.4.1.2 | pdag:4362423_00889 or pmu:PM0636 or pmu:PM1092 or pul:NT08PM_0129 | -